# Non-homologous end-joining - Paenibacillus pabuli
KEGG pathway ppab03450
Organism: Paenibacillus pabuli (Prokaryotes > Bacteria > Bacilli > Paenibacillus)
Projected from a reference pathway through KEGG orthologs, so not all of it need apply to this organism.
Class: Genetic Information Processing > Replication and repair

Genes
* KET34_07135: Ku protein [K10979]
* KET34_07120: DNA ligase [K01971; EC 6.5.1.1]
* ligD (KET34_07115): non-homologous end-joining DNA ligase [K01971; EC 6.5.1.1]
